Fructose and mannose metabolism - Streptomyces fradiae
KEGG pathway sfb00051
Organism: Streptomyces fradiae (Prokaryotes > Bacteria > Actinomycetota > Streptomyces)
Projected from a reference pathway through KEGG orthologs, so not all of it need apply to this organism.
Only part of this genome's gene assignments is listed here.
Class: Metabolism > Carbohydrate metabolism

## GDP-Man biosynthesis, Fru-6P => GDP-Man (module M01000, complete in this genome)
Step 1: D-Fructose 6-phosphate <=> D-Mannose 6-phosphate. D-Mannose 6-phosphate <=> D-Fructose 6-phosphate (R00772, EC 5.3.1.8). Catalysed by mannose-6-phosphate isomerase: manA (CP974_01760), manA (CP974_11225).
Step 2: D-Mannose 6-phosphate <=> D-Mannose 1-phosphate (R01818, EC 5.4.2.8). Catalysed by phosphomannomutase: CP974_11245, CP974_19520; mannose-1-phosphate guanylyltransferase / phosphomannomutase: CP974_03350.
Step 3: D-Mannose 1-phosphate => GDP-mannose. GTP + D-Mannose 1-phosphate <=> Diphosphate + GDP-mannose (R00885, EC 2.7.7.13). Catalysed by mannose-1-phosphate guanylyltransferase: CP974_11295; mannose-1-phosphate guanylyltransferase / phosphomannomutase: CP974_03350.

## GDP-L-Fuc biosynthesis, GDP-Man => GDP-L-Fuc (module M01016, complete in this genome)
Step 1: GDP-mannose => GDP-4-dehydro-6-deoxy-D-mannose. GDP-mannose <=> GDP-4-dehydro-6-deoxy-D-mannose + H2O (R00888, EC 4.2.1.47). Catalysed by GDPmannose 4,6-dehydratase: gmd (CP974_11475).
Step 2: GDP-4-dehydro-6-deoxy-D-mannose => GDP-L-fucose. GDP-L-fucose + NADP+ <=> GDP-4-dehydro-6-deoxy-D-mannose + NADPH + H+ (R05692, EC 1.1.1.271). Catalysed by GDP-L-fucose synthase: CP974_11480.

## Further reactions
- D-Fructose => D-Fructose 6-phosphate. ATP + D-Fructose <=> ADP + D-Fructose 6-phosphate (R00760, EC 2.7.1.4). Catalysed by fructokinase: CP974_25305.
- D-Fructose 6-phosphate => D-Fructose 1,6-bisphosphate. ATP + D-Fructose 6-phosphate <=> ADP + D-Fructose 1,6-bisphosphate (R00756, EC 2.7.1.11). Catalysed by ATP-dependent phosphofructokinase / diphosphate-dependent phosphofructokinase: CP974_02655, CP974_21680.
- D-Fructose 1,6-bisphosphate => D-Fructose 6-phosphate. D-Fructose 1,6-bisphosphate + H2O <=> D-Fructose 6-phosphate + Orthophosphate (R00762, EC 3.1.3.11). Catalysed by fructose-1,6-bisphosphatase II: glpX (CP974_20015).
- D-Fructose 6-phosphate <=> D-Fructose 1,6-bisphosphate. Diphosphate + D-Fructose 6-phosphate <=> Orthophosphate + D-Fructose 1,6-bisphosphate (R00764, EC 2.7.1.90). Catalysed by ATP-dependent phosphofructokinase / diphosphate-dependent phosphofructokinase: CP974_02655, CP974_21680.
- D-Fructose 1,6-bisphosphate <=> D-Glyceraldehyde 3-phosphate. D-Fructose 1,6-bisphosphate <=> Glycerone phosphate + D-Glyceraldehyde 3-phosphate (R01068, EC 4.1.2.13). Catalysed by fructose-bisphosphate aldolase, class II: CP974_13415, CP974_16025.
- D-Glyceraldehyde 3-phosphate <=> Glycerone phosphate (R01015, EC 5.3.1.1). Catalysed by triosephosphate isomerase (TIM): CP974_06425.
- D-Fructose 1-phosphate <=> Glycerone phosphate + D-Glyceraldehyde (R02568, EC 4.1.2.13). Catalysed by fructose-bisphosphate aldolase, class II: CP974_13415, CP974_16025.
- 1,4-beta-D-Mannan => D-Mannose. 1,4-beta-D-Mannan + (n-1) H2O <=> n D-Mannose (R01332, EC 3.2.1.78). Catalysed by mannan endo-1,4-beta-mannosidase: CP974_01765.
- alpha-D-Glucose <=> D-Fructose (R00878, EC 5.3.1.5). Catalysed by xylose isomerase: xylA (CP974_04755).
- L-Fuculose 1-phosphate => (S)-Lactaldehyde + Glycerone phosphate. L-Fuculose 1-phosphate <=> Glycerone phosphate + (S)-Lactaldehyde (R02262, EC 4.1.2.17). Catalysed by L-fuculose-phosphate aldolase: CP974_05580, CP974_28470.
- D-Allose 6-phosphate <=> D-Allulose 6-phosphate (R09030, EC 5.3.1.6). Catalysed by ribose 5-phosphate isomerase B: CP974_09585.
- D-Mannitol 1-phosphate <=> Mannitol. D-Mannitol 1-phosphate + H2O <=> Mannitol + Orthophosphate (R02167, EC 3.1.3.22). Catalysed by mannitol-1-/sugar-/sorbitol-6-phosphatase: CP974_08065.

## Modules complete in this genome
- GDP-L-Fuc biosynthesis, GDP-Man => GDP-L-Fuc (M01016)
- GDP-Man biosynthesis, Fru-6P => GDP-Man (M01000)
